FMN biosynthesis in Anisakis simplex

Class: Cofactor biosynthesis. Proteins placed by automatic annotation (unreviewed entries).

Other members. Genes: ASIM_LOCUS11854 (A0A0M3JVX0)
